Organism: Olea europaea
Source: MapMan bin assignment (PLAZA 5.0)

Genes assigned to this bin (8):
Oeu001446.1 Oeu049937.1 Oeu011183.1 Oeu032693.1 Oeu022241.1 Oeu012878.1 Oeu013218.1 Oeu029843.1

MapMan bin: Solute transport > carrier-mediated transport > MFS superfamily > SP family > monosaccharide transporter (ERD6)
Identifier: 24.2.2.1.5
Parent bin: Solute transport > carrier-mediated transport > MFS superfamily > SP family
